Pathway: Protein export - Candidatus Phaeomarinibacter ectocarpi
KEGG pathway pect03060
Organism: Candidatus Phaeomarinibacter ectocarpi (Prokaryotes > Bacteria > Alphaproteobacteria > Phaeomarinibacter)
The steps and any description are KEGG's general ones. This genome's genes are matched to them by orthology.
Only part of this genome's gene assignments is listed here.
Class: Genetic Information Processing > Folding, sorting and degradation

[Genes]
BN1012_Phect929: Protein translocase subunit SecA [K03070; EC 7.4.2.8]
BN1012_Phect3175: Signal peptidase I [K03100; EC 3.4.21.89]
BN1012_Phect2166: Lipoprotein signal peptidase [K03101; EC 3.4.23.36]
BN1012_Phect1309: Signal recognition particle, subunit Ffh SRP54 (TC 3.A.5.1.1) [K03106; EC 3.6.5.4]
BN1012_Phect1315: Signal recognition particle receptor protein FtsY (=alpha subunit) (TC 3.A.5.1.1) [K03110]
